DTTP biosynthesis in Coptotermes formosanus

Class: Pyrimidine metabolism. Proteins placed by automatic annotation (unreviewed entries).

Other members. Genes: Cfor_06956 (A0A6L2Q4K6), Cfor_06957 (A0A6L2Q7D1)
